A KEGG organism pathway
Organism: Saccharomonospora viridis (Prokaryotes > Bacteria > Actinomycetota > Saccharomonospora)
Derived from the reference map by orthology, which does not show that the pathway is active here.

Reaction sequence 1:
1. Phosphatidylethanolamine => Phosphatidyl-N-methylethanolamine. S-Adenosyl-L-methionine + Phosphatidylethanolamine <=> S-Adenosyl-L-homocysteine + Phosphatidyl-N-methylethanolamine (R02056, EC 2.1.1.17). Catalysed by phosphatidylethanolamine/phosphatidyl-N-methylethanolamine N-methyltransferase: Svir_19850.
2. Phosphatidyl-N-methylethanolamine => Phosphatidyl-N-dimethylethanolamine. S-Adenosyl-L-methionine + Phosphatidyl-N-methylethanolamine <=> S-Adenosyl-L-homocysteine + Phosphatidyl-N-dimethylethanolamine (R03424, EC 2.1.1.71). Catalysed by phosphatidylethanolamine/phosphatidyl-N-methylethanolamine N-methyltransferase: Svir_19850.
3. Phosphatidyl-N-dimethylethanolamine => Phosphatidylcholine. S-Adenosyl-L-methionine + Phosphatidyl-N-dimethylethanolamine <=> S-Adenosyl-L-homocysteine + Phosphatidylcholine (R01320, EC 2.1.1.71). Catalysed by phosphatidylethanolamine/phosphatidyl-N-methylethanolamine N-methyltransferase: Svir_19850.

Reaction sequence 2:
1. Phosphatidate => CDP-diacylglycerol. CTP + Phosphatidate <=> Diphosphate + CDP-diacylglycerol (R01799, EC 2.7.7.41). Catalysed by phosphatidate cytidylyltransferase: Svir_09930.
2. CDP-diacylglycerol => Phosphatidylserine. CDP-diacylglycerol + L-Serine <=> CMP + Phosphatidylserine (R01800, EC 2.7.8.8). Catalysed by CDP-diacylglycerol---serine O-phosphatidyltransferase: Svir_34510.
3. Phosphatidylserine => Phosphatidylethanolamine. Phosphatidylserine <=> Phosphatidylethanolamine + CO2 (R02055, EC 4.1.1.65). Catalysed by phosphatidylserine decarboxylase: Svir_34500.

Further reactions:
- 1,2-Diacyl-sn-glycerol => Phosphatidate. ATP + 1,2-Diacyl-sn-glycerol <=> ADP + Phosphatidate (R02240, EC 2.7.1.107). Catalysed by diacylglycerol kinase (ATP): Svir_21940.
- sn-Glycero-3-phosphocholine => sn-Glycerol 3-phosphate + Choline. sn-Glycero-3-phosphocholine + H2O <=> Choline + sn-Glycerol 3-phosphate (R01030, EC 3.1.4.46). Catalysed by glycerophosphoryl diester phosphodiesterase: Svir_38180, Svir_19720.
- sn-Glycerol 3-phosphate <=> Glycerone phosphate. sn-Glycerol 3-phosphate + NAD+ <=> Glycerone phosphate + NADH + H+ (R00842, EC 1.1.1.94). Catalysed by glycerol-3-phosphate dehydrogenase (NAD(P)+): Svir_09130.
- 1-Acyl-sn-glycerol 3-phosphate => Phosphatidate. Phosphatidate + CoA <=> 1-Acyl-sn-glycerol 3-phosphate + Acyl-CoA (R02241, EC 2.3.1.51). Catalysed by 1-acyl-sn-glycerol-3-phosphate acyltransferase: Svir_06320, Svir_24820, Svir_14820.
- sn-Glycerol 3-phosphate <=> Glycerone phosphate. sn-Glycerol 3-phosphate + NADP+ <=> Glycerone phosphate + NADPH + H+ (R00844, EC 1.1.1.94). Catalysed by glycerol-3-phosphate dehydrogenase (NAD(P)+): Svir_09130.
- sn-Glycerol 3-phosphate <=> Glycerone phosphate. sn-Glycerol 3-phosphate + FAD <=> Glycerone phosphate + FADH2 (R00848, EC 1.1.5.3). Catalysed by glycerol-3-phosphate dehydrogenase: Svir_05790, Svir_21330, Svir_33290.
- Ethanolamine <=> Acetaldehyde. Ethanolamine <=> Acetaldehyde + Ammonia (R00749, EC 4.3.1.7). Catalysed by ethanolamine ammonia-lyase large subunit: Svir_21500; ethanolamine ammonia-lyase small subunit: Svir_21510.
- sn-Glycero-3-phosphoethanolamine => Ethanolamine + sn-Glycerol 3-phosphate. sn-Glycero-3-phosphoethanolamine + H2O <=> Ethanolamine + sn-Glycerol 3-phosphate (R01470, EC 3.1.4.46). Catalysed by glycerophosphoryl diester phosphodiesterase: Svir_38180, Svir_19720.
- CDP-diacylglycerol => Phosphatidylglycerophosphate. CDP-diacylglycerol + sn-Glycerol 3-phosphate <=> CMP + Phosphatidylglycerophosphate (R01801, EC 2.7.8.5). Catalysed by CDP-diacylglycerol---glycerol-3-phosphate 3-phosphatidyltransferase: Svir_14950, Svir_25160.
- CDP-diacylglycerol + Phosphatidylglycerol => Cardiolipin. Phosphatidylglycerol + CDP-diacylglycerol <=> Cardiolipin + CMP (R02030, EC 2.7.8.41). Catalysed by cardiolipin synthase (CMP-forming): Svir_22600.

Name of this pathway: Glycerophospholipid metabolism - Saccharomonospora viridis
KEGG pathway svi00564
Class: Metabolism > Lipid metabolism

Modules complete in this genome:
- Phosphatidylcholine (PC) biosynthesis, PE => PC (M00091)
- Phosphatidylethanolamine (PE) biosynthesis, PA => PS => PE (M00093)
